L-cysteine biosynthesis in Marinactinospora thermotolerans DSM 45154

Class: Amino-acid biosynthesis. Proteins placed by automatic annotation (unreviewed entries).

Sub-pathway: L-cysteine from L-homocysteine and L-serine
Step 1 of 2: cystathionine beta-synthase (EC 4.2.1.22). Genes: SAMN02745673_04162 (A0A1T4SYE6)
  L-homocysteine + L-serine = L,L-cystathionine + H2O [RHEA:10112]
